Organism: Simplicispira metamorpha. Proteins placed by automatic annotation (unreviewed entries).

Sub-pathway: glycolate from 2-phosphoglycolate
Step 1 of 1: phosphoglycolate phosphatase (EC 3.1.3.18). Genes: EV674_10193 (A0A4R2NH27)
  2-phosphoglycolate + H2O = glycolate + phosphate [RHEA:14369]

Pathway: glycolate biosynthesis (organic acid metabolism) in Simplicispira metamorpha.
